Itgb1
Organism: Rattus norvegicus
Protein name: Integrin beta-1

Receptors in cell-cell communication lists:
Adgre5: listed by ConnectomeDB2025; inferred from the human pair; PMID 15576472